A KEGG organism pathway
Organism: Brucella pinnipedialis B2/94 (Prokaryotes > Bacteria > Alphaproteobacteria > Brucella)
Genes are placed on KEGG's reference pathway by orthology. The organism may not use every step.

[Genes]
- fliE (BPI_II151): flagellar hook-basal body protein FliE [K02408]
- fliF (BPI_II1207): flagellar M-ring protein FliF [K02409]
- fliG (BPI_II122): flagellar motor switch protein FliG [K02410]
- fliI (BPI_II129): flagellum-specific ATP synthase FliI [K02412; EC 7.4.2.8]
- fliL (BPI_II157): flagellar protein FliL [K02415]
- fliM (BPI_II125): flagellar motor switch protein FliM, putative [K02416]
- fliN (BPI_II123): flagellar motor switch protein FliN [K02417]
- fliP (BPI_II158): flagellar biosynthesis protein FliP [K02419]
- fliQ (BPI_II1194): flagellar biosynthesis protein FliQ [K02420]
- fliR (BPI_II1192): flagellar biosynthesis protein FliR [K02421]
- flhA (BPI_II1193): flagellar biosynthesis protein FlhA [K02400]
- flhB (BPI_II121): flagellar biosynthesis protein FlhB [K02401]
- flgA (BPI_II153): flagellar basal body P-ring biosynthesis protein FlgA [K02386]
- flgB (BPI_II149): flagellar basal body rod protein FlgB [K02387]
- flgC (BPI_II150): flagellar basal body rod protein FlgC [K02388]
- flgD (BPI_II1195): flagellar basal body rod modification protein [K02389]
- flgE (BPI_II1200): flagellar hook protein [K02390]
- flgF (BPI_II128): flagellar basal body rod protein FlgF [K02391]
- flgG (BPI_II152): flagellar basal body rod protein FlgG [K02392]
- flgH (BPI_II156): flagellar basal body L-ring protein [K02393]
- flgI (BPI_II154): flagellar P-ring protein precursor [K02394]
- BPI_II1190: hypothetical protein [K02395]
- flgL (BPI_II1198): flagellar hook-associated protein FlgL [K02397]
- fliC (BPI_II1208): flagellin [K02406]
- motA (BPI_II126): flagellar motor protein MotA [K02556]
- motB (BPI_II1205): flagellar motor protein [K02557]
- motC (BPI_II1204): chemotaxis protein MotC [K10564]
- fliK (BPI_II1203): flagellar hook-length control protein [K10565]
- BPI_II737: amino acid ABC transporter, periplasmic amino acid-binding protein [K02424]
- rpoD (BPI_I1534): RNA polymerase sigma factor RpoD [K03086]
- rpoN (BPI_I159): DNA-directed RNA polymerase, subunit N [K03092]

This pathway is Flagellar assembly - Brucella pinnipedialis B2/94.
KEGG pathway bpp02040
Class: Cellular Processes > Cell motility
